One subsystem of 1756150.10 (emmamglass/ProbioticsAndWomensHealth), a genome-scale metabolic model of Elizabethkingia ursingii: 11 reactions and 23 genes.
The model file names no subsystems; reactions are grouped by the subsystem or pathway that their identifiers have in BiGG, VMH, KEGG or MetaCyc, so a group may be only a fragment of its pathway.
The model names genes by KEGG entries, such as deo:CAY53_10930. These are probably homologs, not this organism's own genes.

1. UDP glucuronic epimerase, EC 5.1.3.6
   UDPglucuronate <-> UDPgalacturonate  (cytosol)
   Genes: deo:CAY53_10930 or elb:VO54_02543

2. 1,4-alpha-D-Glucan:orthophosphate alpha-D-glucosyltransferase, EC 2.4.1.1
   Amylose + Glucose-1-phosphate <-> Starch + Phosphate  (cytosol)
   Genes: ego:BBD34_11050 or pfu:PF1108 or ego:BBD34_15350

3. beta-D-Glucose 1-phosphate 1,6-phosphomutase, EC 5.4.2.6
   beta-D-Glucose 1-phosphate <-> beta-D-Glucose 6-phosphate  (cytosol)
   Genes: ego:BBD34_05800

4. Adenosine Diphosphate Glucose Pyrophosphorylase, EC 2.7.7.27
   ATP + Glucose-1-phosphate -> ADPglucose + PPi  (cytosol)
   Genes: ego:BBD34_17995

5. D-Glucoside glucohydrolase, EC 3.2.1.21
   D-Glucoside + H2O <-> ROH + D-Glucose  (cytosol)
   Genes: bis:DXK01_002960 or ego:BBD34_03830 or cell:CBR65_08560 or ego:BBD34_06170 or ego:BBD34_05490 or mfol:DXT68_14260 or ego:BBD34_15030 or ego:BBD34_03010

6. Alpha,Alpha-Trehalase (Vacuolar), EC 3.2.1.28
   TRHL + H2O <-> 2 D-Glucose  (cytosol)
   Genes: msv:Mesil_0668 or ego:BBD34_01760

7. Cellobiose Glucohydrolase, EC 3.2.1.21
   CELB + H2O <-> 2 beta-D-Glucose  (cytosol)
   Genes: bis:DXK01_002960 or ego:BBD34_03830 or cell:CBR65_08560 or ego:BBD34_06170 or ego:BBD34_05490 or mfol:DXT68_14260 or ego:BBD34_15030 or ego:BBD34_03010

8. maltose glucohydrolase, EC 3.2.1.20
   Maltose + H2O <-> 2 ALPHA-D-GLUCOSE  (cytosol)
   Genes: arb:A9P82_00655 or laci:CW733_16145 or alo:CRK57371

9. R06088, EC 3.2.1.20, 3.2.1.26, 3.2.1.48
   H2O + Sucrose <-> ALPHA-D-GLUCOSE + FRUCTOSE  (cytosol)
   Genes: arb:A9P82_00655 or laci:CW733_16145 or alo:CRK57371

10. Alpha,Alpha-Trehalose:Orthophosphate Beta-D-Glucosyltransferase, EC 2.4.1.64
   beta-D-Glucose 1-phosphate + ALPHA-D-GLUCOSE -> Phosphate + TRHL  (cytosol)
   Genes: bfi:CIY_02100

11. Hexokinase, EC 2.7.1.1, 2.7.1.4
   FRUCTOSE + ATP <-> ADP + H+ + 6-O-phosphonato-beta-D-fructofuranose  (cytosol)
   Genes: ego:BBD34_10310 or micg:GJV80_01630

Genes: ego:BBD34_10310, micg:GJV80_01630, deo:CAY53_10930, elb:VO54_02543, ego:BBD34_11050, pfu:PF1108, ego:BBD34_15350, ego:BBD34_05800, msv:Mesil_0668, ego:BBD34_01760, ego:BBD34_17995, bis:DXK01_002960, ego:BBD34_03830, cell:CBR65_08560, ego:BBD34_06170, ego:BBD34_05490, mfol:DXT68_14260, ego:BBD34_15030, ego:BBD34_03010, arb:A9P82_00655, laci:CW733_16145, alo:CRK57371, bfi:CIY_02100

Subsystem: Starch and sucrose metabolism